Protein biosynthesis > organelle machinery > mitochondrial ribosome > small ribosomal subunit proteome > component mtRPS18
Capsicum annuum, MapMan bin assignment (PLAZA 5.0)

Identifier: 17.7.1.2.16
Parent bin: Protein biosynthesis > organelle machinery > mitochondrial ribosome > small ribosomal subunit proteome

Genes assigned to this bin (1):
- CAN.G324.3
